Menaquinone biosynthesis in Alicycliphilus denitrificans K601

Genome GCF_000204645.1 (Betaproteobacteria); 7 of 12 orthologous groups present.

- MenH, 2-succinyl-6-hydroxy-2,4-cyclohexadiene-1-carboxylate synthase (COG0596; EC 4.2.99.20): ALIDE2_RS00495 (WP_013517031.1, 258 aa), ALIDE2_RS01105 (WP_013517193.1, 286 aa), ALIDE2_RS01390 (WP_013517248.1, 287 aa), ALIDE2_RS01505 (WP_013721229.1, 282 aa), ALIDE2_RS06910 (WP_013519869.1, 270 aa), ALIDE2_RS07555 (WP_013721721.1, 289 aa), ALIDE2_RS09280 (WP_013721942.1, 300 aa), ALIDE2_RS10575 (WP_013518763.1, 268 aa), ALIDE2_RS11390 (WP_013518872.1, 297 aa), ALIDE2_RS12600 (WP_013519161.1, 291 aa), ALIDE2_RS14505 (WP_013722419.1, 358 aa), ALIDE2_RS17040 (WP_013722727.1, 310 aa), ALIDE2_RS17935 (WP_013722804.1, 313 aa)
  5-enolpyruvoyl-6-hydroxy-2-succinyl-cyclohex-3-ene-1-carboxylate = (1R,6R)-6-hydroxy-2-succinyl-cyclohexa-2,4-diene-1-carboxylate + pyruvate
- MenE/FadK, O-succinylbenzoic acid-CoA ligase (COG0318; EC 6.2.1.26): ALIDE2_RS00625 (WP_193353135.1, 522 aa), ALIDE2_RS00655 (WP_013721175.1, 515 aa), ALIDE2_RS00705 (WP_013721180.1, 513 aa), ALIDE2_RS00830 (WP_013721191.1, 502 aa), ALIDE2_RS02690 (WP_013721326.1, 519 aa), ALIDE2_RS02900 (WP_013721350.1, 561 aa), ALIDE2_RS03575 (WP_013721427.1, 548 aa), ALIDE2_RS03640 (WP_013721440.1, 502 aa), ALIDE2_RS05570 (WP_013721596.1, 517 aa), ALIDE2_RS07745 (WP_013721735.1, 566 aa), ALIDE2_RS08155 (WP_013721793.1, 509 aa), ALIDE2_RS08360 (WP_013721813.1, 557 aa), ALIDE2_RS12265 (WP_013722190.1, 526 aa), ALIDE2_RS14675 (WP_193352874.1, 481 aa), ALIDE2_RS15275 (WP_013722522.1, 534 aa), ALIDE2_RS15320 (WP_013518661.1, 521 aa), ALIDE2_RS15940 (WP_013518466.1, 518 aa), ALIDE2_RS16130 (WP_013722589.1, 545 aa), ALIDE2_RS17850 (WP_013722797.1, 548 aa), ALIDE2_RS19135 (WP_081471101.1, 72 aa), ALIDE2_RS20070 (WP_013722997.1, 572 aa), ALIDE2_RS20350 (WP_013723017.1, 551 aa), ALIDE2_RS20550 (WP_013723038.1, 573 aa), ALIDE2_RS20595 (WP_013520590.1, 552 aa), ALIDE2_RS21505 (WP_238530065.1, 520 aa), ALIDE2_RS22295 (WP_013520897.1, 558 aa)
  2-succinylbenzoate + ATP + CoA = 2-succinylbenzoyl-CoA + AMP + diphosphate
- MenB, 1,4-dihydroxy-2-naphthoyl-CoA synthase (COG0447; EC 4.1.3.36): ALIDE2_RS20340 (WP_013520543.1, 260 aa)
  2-succinylbenzoyl-CoA + H(+) = 1,4-dihydroxy-2-naphthoyl-CoA + H2O
- FadM, 1,4-dihydroxy-2-naphthoyl-CoA hydrolase (COG0824; EC 3.1.2.28): ALIDE2_RS07445 (WP_013721705.1, 158 aa), ALIDE2_RS11225 (WP_013722121.1, 140 aa), ALIDE2_RS15880 (WP_013518478.1, 286 aa), ALIDE2_RS16245 (WP_013722597.1, 157 aa), ALIDE2_RS21965 (WP_013723187.1, 147 aa)
  1,4-dihydroxy-2-naphthoyl-CoA + H2O = 1,4-dihydroxy-2-naphthoate + CoA + H(+)
- MenA, 1,4-dihydroxy-2-naphthoate polyprenyltransferase (COG1575; EC 2.5.1.74): ALIDE2_RS18370 (WP_013722866.1, 318 aa)
  an all-trans-polyprenyl diphosphate + 1,4-dihydroxy-2-naphthoate + H(+) = a 2-demethylmenaquinol + CO2 + diphosphate
- Add, 6-amino-6-deoxyfutalosine deaminase (COG1816; EC 3.5.4.40): ALIDE2_RS17635 (WP_013722780.1, 350 aa)
  6-amino-6-deoxyfutalosine + H2O + H(+) = futalosine + NH4(+)
- MtnN, Futalosine hydrolase (COG0775; EC 3.2.2.26): ALIDE2_RS02645 (WP_013517464.1, 494 aa), ALIDE2_RS22290 (WP_013520896.1, 255 aa)
  futalosine + H2O = dehypoxanthine futalosine + hypoxanthine
Not found in this genome: MenF (COG1169), MenD (COG1165), MenC (COG1441), MqnA (COG1427), MqnD (COG2107)
